Organism: Haemonchus placei. Proteins placed by automatic annotation (unreviewed entries).

Sub-pathway: D-glyceraldehyde 3-phosphate and acetaldehyde from 2-deoxy-alpha-D-ribose 1-phosphate
Step 2 of 2: deoxyribose-phosphate aldolase (EC 4.1.2.4). Genes: HPLM_LOCUS5850 (A0A0N4W6Z3)
  2-deoxy-D-ribose 5-phosphate = D-glyceraldehyde 3-phosphate + acetaldehyde [RHEA:12821]

Pathway: 2-deoxy-D-ribose 1-phosphate degradation (carbohydrate degradation) in Haemonchus placei.
